Regulon: Araip.E2MIX targets
Species: Arachis ipaensis
Database: PlantRegMap
Method: promoter motif matches that lie in conserved elements or pass the FunTFBS conservation filter

Targets with a functional binding site (FunTFBS) (666):
Araip.6N3M4, Araip.B0ISR, Araip.U7MDV, Araip.Q6V99, Araip.W6JMB, Araip.M2R4N, Araip.95H9I, Araip.69F5Y, Araip.L6ZDS, Araip.8JT7F, Araip.YC14V, Araip.MXY7L, Araip.52LTS, Araip.1L67X, Araip.W6ZVI, Araip.9BH7J, Araip.S2MVC, Araip.YGW6A, Araip.33TAA, Araip.CL7TC, Araip.1G3ZP, Araip.M2271, Araip.IB6EY, Araip.BG1YH, Araip.XXE3X,
Araip.0W88B, Araip.750HF, Araip.Y9UWZ, Araip.IID88, Araip.UX2HK, Araip.5J54K, Araip.77XJD, Araip.Z7L4M, Araip.ZDT79, Araip.T5IRH, Araip.4V4SU, Araip.4JD5D, Araip.TQN5A, Araip.1626V, Araip.S04QV, Araip.E29KU, Araip.U07PR, Araip.WA4G7, Araip.E0XSD, Araip.L1MJA, Araip.29PU4, Araip.S4N8U, Araip.86AI0, Araip.PH2FC, Araip.2XQ9A,
Araip.MY3XD, Araip.QZ7KK, Araip.ID2FX, Araip.1Y2TY, Araip.ZSM5V, Araip.14Y2S, Araip.J400H, Araip.94SGJ, Araip.HGD3E, Araip.0BY3V, Araip.UE4G0, Araip.51AQW, Araip.E9NVA, Araip.F9HUY, Araip.V1J03, Araip.CY2HW, Araip.2D919, Araip.KW8H9, Araip.X6HKJ, Araip.U14XR, Araip.UX456, Araip.GMJ7H, Araip.S3EH1, Araip.C3PGN, Araip.66VDA,
Araip.ZPW0R, Araip.LBW0X, Araip.A4Y4Y, Araip.SNH3H, Araip.TE0TX, Araip.ZM608, Araip.U3V28, Araip.GJE9Q, Araip.E7852, Araip.ZLC7F, Araip.PA4LD, Araip.5J704, Araip.A1E81, Araip.UT0C7, Araip.CXB00, Araip.6S3DY, Araip.KF8QF, Araip.09ED6, Araip.YZ09I, Araip.J8JRL, Araip.F47JU, Araip.N2CZD, Araip.EHB29, Araip.B0RQS, Araip.093NU,
Araip.3V5MT, Araip.0WD88, Araip.NU0JV, Araip.G1MI7, Araip.9CF17, Araip.IL0KC, Araip.XNS39, Araip.VS9DN, Araip.P4Q4E, Araip.RB7C2, Araip.0LJ0X, Araip.01VKI, Araip.GLD4G, Araip.XW90E, Araip.Q1JY0, Araip.TAJ62, Araip.VVI3Z, Araip.CTQ0H, Araip.3N5UE, Araip.12IR2, Araip.HD07R, Araip.1618Q, Araip.KDH9N, Araip.85JXE, Araip.UN40W,
Araip.R0QS3, Araip.VZ8TW, Araip.ZL4W1, Araip.N54GH, Araip.2I17C, Araip.E6QJ8, Araip.B2IZE, Araip.TSC1G, Araip.7C9L6, Araip.DTE4E, Araip.RIA4E, Araip.Q5U4J, Araip.UW7I0, Araip.RWJ5V, Araip.1E1W9, Araip.XLI18, Araip.XEB47, Araip.0CW1D, Araip.C4SGG, Araip.JRS7H, Araip.BVD21, Araip.TP8E7, Araip.C7K4J, Araip.XP5VQ, Araip.TB731,
Araip.CPM56, Araip.1AT57, Araip.FZ3D1, Araip.K3EFY, Araip.KBU2Q, Araip.RFU26, Araip.LEP4V, Araip.LZR9B, Araip.6NZ59, Araip.E06CP, Araip.L9HT2, Araip.Q749D, Araip.3M1WU, Araip.6BH36, Araip.G982V, Araip.S5AXP, Araip.DR3UJ, Araip.H6BDK, Araip.1LA75, Araip.IV0J9, Araip.RWW1V, Araip.NQY2X, Araip.AQ014, Araip.66MK2, Araip.S51EU,
Araip.R1DKZ, Araip.XVS2X, Araip.G992G, Araip.X2670, Araip.7QP65, Araip.U1VAJ, Araip.92EUJ, Araip.GZ79T, Araip.VB40Y, Araip.D3EXS, Araip.8213F, Araip.IP8SP, Araip.A6F54, Araip.L5CJ5, Araip.06WA5, Araip.Y6FTL, Araip.8VN1R, Araip.45KGM, Araip.NLK27, Araip.RM65A, Araip.95Z6M, Araip.9FK30, Araip.ZM731, Araip.M7RY3, Araip.M3GRQ,
Araip.U3WWR, Araip.X599V, Araip.ZI03B, Araip.CNS24, Araip.5KN79, Araip.SZ4VC, Araip.L2A6C, Araip.3PJ33, Araip.I9LCR, Araip.IK0A3, Araip.G7Z10, Araip.4LY14, Araip.H09FU, Araip.J20VF, Araip.AUN5Y, Araip.T0P1U, Araip.DY0FE, Araip.G9AT5, Araip.SD1KN, Araip.U7YWR, Araip.32E1J, Araip.ZB9EL, Araip.1MS7W, Araip.Z8WL1, Araip.58PH8,
Araip.8R6NH, Araip.UB71V, Araip.2F3TL, Araip.17PG7, Araip.8HV23, Araip.29KUE, Araip.X7I64, Araip.9X99T, Araip.L1TDI, Araip.NYY6P, Araip.GTR7Z, Araip.17PIN, Araip.R5FYB, Araip.K2NLH, Araip.77C94, Araip.PU0FS, Araip.F836A, Araip.92BTQ, Araip.K09HN, Araip.VZW7E, Araip.QE439, Araip.X9PEU, Araip.ATS2M, Araip.P3GYJ, Araip.VG1UA,
Araip.HFG0I, Araip.KD7KV, Araip.MJ8JV, Araip.W3BZX, Araip.B7I1K, Araip.C7UDS, Araip.JJL2L, Araip.XT7UB, Araip.K6UL1, Araip.PG7W4, Araip.FN0M9, Araip.C6CNQ, Araip.WEQ20, Araip.RE11A, Araip.PC89C, Araip.N2G5P, Araip.71AFM, Araip.47VBZ, Araip.V5W4F, Araip.PZC9Q, Araip.SQW86, Araip.N5FE3, Araip.K62H2, Araip.M6R3N, Araip.Q6KXG,
Araip.H9IW2, Araip.F1QDC, Araip.SHV5V, Araip.QUP58, Araip.NPX3V, Araip.Z5G6Y, Araip.YPA63, Araip.D9ILI, Araip.JB4PG, Araip.5W7MZ, Araip.TVQ0H, Araip.67QKV, Araip.M7Q29, Araip.Y38S8, Araip.JQ1G2, Araip.2W24M, Araip.CBT0Y, Araip.PFR0R, Araip.WR84Y, Araip.YI4UQ, Araip.BQ6RJ, Araip.CRY2M, Araip.60QH4, Araip.L0EI1, Araip.S5Q3A,
Araip.T7DB7, Araip.38KWX, Araip.D2YT9, Araip.A7AX2, Araip.GND3E, Araip.T7036, Araip.Z1BSJ, Araip.X443P, Araip.VW0LP, Araip.7L4UM, Araip.E8X3Y, Araip.DC1Z1, Araip.254CS, Araip.01RC7, Araip.ZC0IV, Araip.Z3SRH, Araip.AGG73, Araip.SSU86, Araip.7HH1H, Araip.CF2W6, Araip.60E4I, Araip.FUG09, Araip.PK50H, Araip.GVS5J, Araip.J4QR2,
Araip.MWB9H, Araip.H37D8, Araip.7C9NC, Araip.KNL8J, Araip.UD7RQ, Araip.XD9BF, Araip.8HX4H, Araip.16F3N, Araip.L7EJI, Araip.5MF6L, Araip.66LLC, Araip.JWL7L, Araip.A7H6K, Araip.GVI8N, Araip.27X1B, Araip.ZB233, Araip.35A20, Araip.1AR5V, Araip.PZ1BD, Araip.6K2ZY, Araip.R39EK, Araip.QU8Y1, Araip.WKG50, Araip.VG3DT, Araip.9IQ70,
Araip.Q2Z6R, Araip.J7ALH, Araip.4M085, Araip.IXR4X, Araip.V29F9, Araip.01FEX, Araip.G4TIU, Araip.BAI0J, Araip.U70G7, Araip.K0CYD, Araip.KX9AL, Araip.TLW99, Araip.9W0QH, Araip.44VYU, Araip.IY510, Araip.PTN9R, Araip.K2GUG, Araip.5K2MS, Araip.3GQ4D, Araip.8H3LV, Araip.P3AY9, Araip.AFI0R, Araip.K6B0A, Araip.67C1Y, Araip.C1EVE,
Araip.079D5, Araip.913KX, Araip.G60FY, Araip.E31CJ, Araip.90WI8, Araip.CH767, Araip.VZA01, Araip.RDB18, Araip.M3BQV, Araip.18PWY, Araip.32PHS, Araip.0A64E, Araip.JX56Z, Araip.6811R, Araip.RGK4C, Araip.RA8PB, Araip.0YB7K, Araip.JM3RT, Araip.CSD26, Araip.57WAC, Araip.TF2XM, Araip.7DL1X, Araip.L85CE, Araip.WG8PF, Araip.SVY57,
Araip.5HA3E, Araip.N7IF8, Araip.RA8ZY, Araip.CZ54N, Araip.QGS4Z, Araip.Z436N, Araip.4X4MZ, Araip.595E7, Araip.QKC0U, Araip.36VF9, Araip.JKN6K, Araip.XI9UR, Araip.XA6QM, Araip.2Y7I4, Araip.N6QX9, Araip.55WJR, Araip.BJU74, Araip.KV06V, Araip.HGI6C, Araip.V90TX, Araip.FM4II, Araip.13WIP, Araip.XSE9C, Araip.0DJ5J, Araip.2CB81,
Araip.966V4, Araip.9X9AL, Araip.WF8NV, Araip.8YU29, Araip.0060U, Araip.AU9H9, Araip.LQ4DZ, Araip.I3Z8V, Araip.RE7WG, Araip.QRE1W, Araip.1BP5E, Araip.KL1XX, Araip.L8U3T, Araip.Z3L1S, Araip.M6QF5, Araip.UU0JS, Araip.WQ67S, Araip.1H2FT, Araip.2NT8C, Araip.2SE5Z, Araip.0XA60, Araip.Q66LB, Araip.43P31, Araip.IJN9D, Araip.25B03,
Araip.78IC0, Araip.7KT8S, Araip.SLU04, Araip.155L3, Araip.61HR0, Araip.8IG59, Araip.I9EXH, Araip.MJ7YV, Araip.Z1ECP, Araip.9ZV2X, Araip.U5K69, Araip.M6WYG, Araip.FMD15, Araip.45JH8, Araip.46VB5, Araip.JR3QJ, Araip.6N93P, Araip.TZ8YL, Araip.DB7VH, Araip.5HT4Y, Araip.Z35UT, Araip.Z17SR, Araip.PB4HL, Araip.NCB88, Araip.47LJN,
Araip.CAI3H, Araip.N1KVL, Araip.F86X8, Araip.YZ7MJ, Araip.7N42P, Araip.DIQ3Q, Araip.C397D, Araip.87JZI, Araip.SL0IV, Araip.VQ6D0, Araip.ZVU0Z, Araip.EF01V, Araip.XXN99, Araip.7U990, Araip.6D36H, Araip.BZ4NA, Araip.C1KC3, Araip.RV2PL, Araip.E028Y, Araip.H5M7Y, Araip.X4N9F, Araip.85GZD, Araip.2E7NL, Araip.2R8F4, Araip.V5GDF,
Araip.XJ5W0, Araip.CV7HW, Araip.I5V6P, Araip.FR39D, Araip.IZ27R, Araip.I0RG1, Araip.6I679, Araip.ZZ77A, Araip.P5MFH, Araip.89MY9, Araip.984Y3, Araip.TGK8L, Araip.HYF2W, Araip.C2ULI, Araip.JXH27, Araip.4D681, Araip.0D7B5, Araip.674KL, Araip.K5E9Q, Araip.H6X0G, Araip.3WJ34, Araip.TD5L2, Araip.6LF2L, Araip.K5IQ5, Araip.PZ9H4,
Araip.520F8, Araip.YMT1Q, Araip.LY5JJ, Araip.RSM1K, Araip.C8WKU, Araip.II6IW, Araip.SBV0J, Araip.3815Q, Araip.P3N5L, Araip.IV6CJ, Araip.PR65P, Araip.UHM0G, Araip.98N5S, Araip.85GCH, Araip.R1QGC, Araip.TVP4Z, Araip.80W6T, Araip.59PUH, Araip.KR9JU, Araip.9I6MP, Araip.UR767, Araip.IK3M2, Araip.52ZAW, Araip.49FUF, Araip.55MN4,
Araip.96RR6, Araip.H9MP3, Araip.HA1N2, Araip.BKS1A, Araip.DZ2SG, Araip.HSY5N, Araip.CUS24, Araip.DG5P9, Araip.IP8F5, Araip.S4R2R, Araip.1A4HT, Araip.ZUI4X, Araip.EAB4Y, Araip.S94FA, Araip.EG6E5, Araip.9VV1K, Araip.YE19N, Araip.451UD, Araip.UBF68, Araip.HY6NZ, Araip.8G34G, Araip.DH7HI, Araip.42ZS4, Araip.A4R36, Araip.A5VVE,
Araip.6PJ8B, Araip.MZZ92, Araip.V3I23, Araip.80Y3N, Araip.TTH10, Araip.X4I37, Araip.2R6ZS, Araip.T4NSI, Araip.JG6CB, Araip.LVU9Z, Araip.S8M2R, Araip.JJ8XP, Araip.71NEU, Araip.L3XDM, Araip.W2QM3, Araip.FSR01, Araip.P7ZIQ, Araip.2B5R4, Araip.4F3WA, Araip.HZ9KC, Araip.NV4Z5, Araip.0U8TC, Araip.S5MPL, Araip.WG7TH, Araip.K4VGI,
Araip.9JP9R, Araip.DY239, Araip.47M8G, Araip.W8P0V, Araip.4CP33, Araip.JU295, Araip.H63VP, Araip.QF21H, Araip.B5FKK, Araip.DXU98, Araip.Q1XVU, Araip.NL7X0, Araip.BC99A, Araip.452AM, Araip.IND4M, Araip.JG5RP, Araip.57R3H, Araip.Y6DDE, Araip.3FA1A, Araip.JS7FE, Araip.9353U, Araip.M2HVA, Araip.HCG81, Araip.2JL1R, Araip.001AN,
Araip.FLA0E, Araip.Q4PPE, Araip.ZCE2V, Araip.6X1MS, Araip.C9ZKH, Araip.PF19Z, Araip.75B5J, Araip.Y5APX, Araip.PE3Y1, Araip.9F43K, Araip.NT3MQ, Araip.9W150, Araip.F29GY, Araip.1U5BB, Araip.F3F2F, Araip.CG626, Araip.V0EL6, Araip.XVI7X, Araip.A7BN4, Araip.G4N41, Araip.TQ3UR, Araip.59E1I, Araip.M9WMF, Araip.JRR2K, Araip.VS9P5,
Araip.C6EWH, Araip.V8ILA, Araip.Z6E3V, Araip.L6R3X, Araip.L9Z7W, Araip.XJ0Z4, Araip.TT3Z4, Araip.4X5QN, Araip.G0878, Araip.LL4QG, Araip.NHB47, Araip.R56PS, Araip.00MDP, Araip.D1B1C, Araip.2ZM4G, Araip.75CSJ

Targets with a motif in a conserved element (1659):
Araip.007QB, Araip.01GAL, Araip.01TZE, Araip.024P3, Araip.02980, Araip.02BZC, Araip.02H3W, Araip.02LQ0, Araip.02NA2, Araip.03Q00, Araip.03WH7, Araip.03WTF, Araip.04Y8B, Araip.0501Y, Araip.054KN, Araip.05G7M, Araip.05GPA, Araip.05XM7, Araip.0618W, Araip.07K6B, Araip.08Z17, Araip.09B71, Araip.09LNU, Araip.09U9X, Araip.0AN9G,
Araip.0B1Y9, Araip.0B4QP, Araip.0BF56, Araip.0BU95, Araip.0C3W7, Araip.0E20A, Araip.0F5DZ, Araip.0GG4Y, Araip.0IV4X, Araip.0J7GI, Araip.0N9JC, Araip.0P7C7, Araip.0P7RI, Araip.0PS9V, Araip.0Q069, Araip.0QJ9H, Araip.0QT26, Araip.0R1LE, Araip.0RA9U, Araip.0RR55, Araip.0SL9L, Araip.0U6EA, Araip.0V849, Araip.0WQ3I, Araip.0X7ZE,
Araip.0Y0MB, Araip.0Y7SZ, Araip.10BCN, Araip.10W50, Araip.1196H, Araip.11TYZ, Araip.12HCH, Araip.12RXW, Araip.132QM, Araip.13BMY, Araip.13JEH, Araip.13K29, Araip.13VTA, Araip.14067, Araip.145IN, Araip.14HQ9, Araip.14HTV, Araip.156Q8, Araip.15EF2, Araip.15K52, Araip.160V1, Araip.1842Y, Araip.184H5, Araip.19KXY, Araip.1BW4F,
Araip.1CM43, Araip.1D0VV, Araip.1E908, Araip.1G88E, Araip.1H048, Araip.1J771, Araip.1K1BT, Araip.1K4XV, Araip.1LN4P, Araip.1ML5Q, Araip.1P8NH, Araip.1Q1XN, Araip.1Q8PX, Araip.1R43P, Araip.1S998, Araip.1SE0H, Araip.1SI1M, Araip.1SZ7Q, Araip.1TK9C, Araip.1TV32, Araip.1U1PJ, Araip.1U97H, Araip.1US6C, Araip.1UX13, Araip.1WW89,
Araip.1XA3H, Araip.1Y0FU, Araip.1ZZ8Q, Araip.20KB9, Araip.20XDZ, Araip.21924, Araip.21KHT, Araip.21S30, Araip.21SG0, Araip.21TG8, Araip.22RE4, Araip.23JXT, Araip.23LH0, Araip.2404G, Araip.24HPG, Araip.256VQ, Araip.25AA9, Araip.26B5V, Araip.26T6F, Araip.26UZY, Araip.277V7, Araip.27NWE, Araip.28600, Araip.287LA, Araip.28XCG,
Araip.290GK, Araip.29FD2, Araip.29G0V, Araip.29WLV, Araip.29YPW, Araip.2A729, Araip.2A8ZS, Araip.2A9YP, Araip.2BE6W, Araip.2C4GY, Araip.2CI6D, Araip.2E5U0, Araip.2FX35, Araip.2G0E8, Araip.2G7RZ, Araip.2GE5T, Araip.2IF8M, Araip.2IL47, Araip.2JH3B, Araip.2JP01, Araip.2KC4D, Araip.2L7Z5, Araip.2LX3X, Araip.2M20Z, Araip.2NY0M,
Araip.2P3EL, Araip.2P7BE, Araip.2R031, Araip.2RY51, Araip.2T40G, Araip.2U0H9, Araip.2V2JU, Araip.2VK2R, Araip.2W3WP, Araip.2WV30, Araip.2YE6G, Araip.30PP3, Araip.30SVG, Araip.31H00, Araip.32AS0, Araip.333ZF, Araip.33H23, Araip.34E5E, Araip.34GC5, Araip.36J4Y, Araip.36N3W, Araip.36RIF, Araip.37EUG, Araip.37Y7U, Araip.38HH3,
Araip.38LZ0, Araip.3BJ9Q, Araip.3BY9G, Araip.3CL97, Araip.3F77H, Araip.3F9DG, Araip.3H4YH, Araip.3IB6L, Araip.3L2I8, Araip.3L97Z, Araip.3LL8X, Araip.3MN07, Araip.3NN3F, Araip.3PM5L, Araip.3Q92W, Araip.3R3Y2, Araip.3R43V, Araip.3RV12, Araip.3S1LU, Araip.3UV4G, Araip.3V1UN, Araip.3V6WV, Araip.3V93V, Araip.3VS2F, Araip.3WN4K,
Araip.3YI3V, Araip.3YS8U, Araip.40NG2, Araip.41DGV, Araip.41G2G, Araip.428N7, Araip.433N9, Araip.435DT, Araip.438XR, Araip.43DCR, Araip.44DMF, Araip.45GIV, Araip.45K6W, Araip.471G5, Araip.47LG0, Araip.493E4, Araip.4A998, Araip.4BS31, Araip.4D2JT, Araip.4D7Q4, Araip.4DP2E, Araip.4E61M, Araip.4E6MH, Araip.4E7WJ, Araip.4ET1M,
Araip.4EU78, Araip.4F069, Araip.4H12E, Araip.4HU2G, Araip.4ID47, Araip.4JH32, Araip.4KH5L, Araip.4M43Y, Araip.4NC09, Araip.4P6HT, Araip.4PT6K, Araip.4S8L2, Araip.4TG4W, Araip.4UA5D, Araip.4US9L, Araip.4V3JQ, Araip.4XQ6C, Araip.4Y8RE, Araip.4Z07Z, Araip.5012K, Araip.50RQX, Araip.50ZWA, Araip.523IT, Araip.534N7, Araip.543RJ,
Araip.54J25, Araip.554QA, Araip.560IW, Araip.56E2E, Araip.56T7N, Araip.57NWY, Araip.57U0F, Araip.58ESP, Araip.59L2B, Araip.59RAM, Araip.5DK4S, Araip.5F3C7, Araip.5H547, Araip.5HP4H, Araip.5IS5A, Araip.5J0LW, Araip.5JZ3X, Araip.5L3CH, Araip.5M853, Araip.5MC2N, Araip.5MH5W, Araip.5MI1Y, Araip.5P7RG, Araip.5Q91Q, Araip.5S0ML,
Araip.5SE4P, Araip.5U7G7, Araip.5XT8D, Araip.5YG6R, Araip.5YM5M, Araip.5YV6C, Araip.601K9, Araip.607JH, Araip.6098Q, Araip.60W7X, Araip.60WFR, Araip.611RV, Araip.6125S, Araip.618IQ, Araip.61NRP, Araip.61T02, Araip.627JR, Araip.62RBM, Araip.635LM, Araip.63JS7, Araip.64DU2, Araip.64YIE, Araip.659LA, Araip.65MWM, Araip.65N5L,
Araip.660FN, Araip.66S40, Araip.66UUH, Araip.67MRU, Araip.686TC, Araip.68P4Q, Araip.68UDD, Araip.6A4TW, Araip.6AS3G, Araip.6BB3M, Araip.6D1F7, Araip.6DU66, Araip.6FH8T, Araip.6FU1K, Araip.6G1IH, Araip.6H516, Araip.6IE3Z, Araip.6IR1T, Araip.6L5D7, Araip.6M76J, Araip.6N7BK, Araip.6PA6C, Araip.6PB4K, Araip.6QX3D, Araip.6VR42,
Araip.6W578, Araip.6ZF0E, Araip.6ZI5U, Araip.6ZY89, Araip.700JM, Araip.704CD, Araip.70T8A, Araip.71WMA, Araip.72N6Y, Araip.738JR, Araip.73KNR, Araip.741WX, Araip.74F08, Araip.74PVC, Araip.74S1F, Araip.750AI, Araip.75JSE, Araip.75MZ6, Araip.75P5Y, Araip.76C4P, Araip.76E63, Araip.76H2I, Araip.77UV5, Araip.78NBR, Araip.79B36,
Araip.79FKI, Araip.79PKL, Araip.7B62E, Araip.7BC7I, Araip.7F9AX, Araip.7G11P, Araip.7H6FH, Araip.7I2ZN, Araip.7I55R, Araip.7IG36, Araip.7J8JT, Araip.7JX0P, Araip.7K2B7, Araip.7K2HV, Araip.7KZ68, Araip.7L3BE, Araip.7N70L, Araip.7N99V, Araip.7NH1K, Araip.7P43X, Araip.7R9ES, Araip.7S8I3, Araip.7TI78, Araip.7W420, Araip.7WV1U,
Araip.7X70M, Araip.7YJ6V, Araip.8074I, Araip.80B25, Araip.818VB, Araip.8195A, Araip.81P3X, Araip.81Q5V, Araip.82DPQ, Araip.82RL7, Araip.83BUE, Araip.83LYV, Araip.843IW, Araip.84GTS, Araip.8508H, Araip.85Q06, Araip.868JD, Araip.86TMV, Araip.88WSL, Araip.88WV2, Araip.89BNN, Araip.89KHI, Araip.89WE8, Araip.89XL7, Araip.8A8CL,
Araip.8B943, Araip.8CB5H, Araip.8D0IJ, Araip.8D6ZA, Araip.8EA7I, Araip.8F18M, Araip.8F6W2, Araip.8GW84, Araip.8H2GI, Araip.8H2JA, Araip.8J6CU, Araip.8KI3R, Araip.8L8QE, Araip.8M10I, Araip.8N6HZ, Araip.8PW0Z, Araip.8Q1EL, Araip.8Q4R4, Araip.8QE72, Araip.8R261, Araip.8S4J1, Araip.8S6E6, Araip.8T0TC, Araip.8U5LD, Araip.8WD7X,
Araip.8WT36, Araip.8Z53B, Araip.908FR, Araip.90BCU, Araip.90PFU, Araip.915DL, Araip.91QWE, Araip.9208M, Araip.927V1, Araip.929YK, Araip.92Q2X, Araip.93FH8, Araip.93JWP, Araip.94H0T, Araip.94H7R, Araip.95AUD, Araip.95FLI, Araip.95PC4, Araip.960RF, Araip.965E5, Araip.96IDH, Araip.970T6, Araip.97J70, Araip.9977U, Araip.997JK,
Araip.99MVS, Araip.9A02E, Araip.9A6T0, Araip.9AS7M, Araip.9AX2L, Araip.9B59M, Araip.9BY7Y, Araip.9C5SU, Araip.9CB1N, Araip.9D01R, Araip.9D6D7, Araip.9D7FV, Araip.9EU63, Araip.9G3HN, Araip.9H5ME, Araip.9HR46, Araip.9J3G5, Araip.9J3XI, Araip.9J8TJ, Araip.9JG3Y, Araip.9JN5W, Araip.9K299, Araip.9K8N0, Araip.9M0VE, Araip.9M15N,
Araip.9M3H2, Araip.9M4C5, Araip.9NQ1F, Araip.9P522, Araip.9PT7E, Araip.9Q80L, Araip.9R5TW, Araip.9RU7M, Araip.9S6CK, Araip.9S80S, Araip.9T1M7, Araip.9U0EZ, Araip.9U5IN, Araip.9UR90, Araip.9W9E2, Araip.9WL53, Araip.9Y85X, Araip.9Z0P5, Araip.9ZI1I, Araip.A0AXY, Araip.A11BW, Araip.A16RM, Araip.A1KWI, Araip.A1U57, Araip.A1X3Q,
Araip.A2UWQ, Araip.A527M, Araip.A53CI, Araip.A58ZT, Araip.A5AHR, Araip.A5C77, Araip.A64V4, Araip.A66K6, Araip.A6QXE, Araip.A7MMQ, Araip.A7PL1, Araip.A8SPT, Araip.A9H3K, Araip.A9YXZ, Araip.AA0NE, Araip.AB4YY, Araip.AC5UQ, Araip.ADB6Z, Araip.AEB78, Araip.AF9FL, Araip.AGI4M, Araip.AKR06, Araip.AL63T, Araip.ANU1V, Araip.APP5N,
Araip.AR8PA, Araip.AS3YV, Araip.ASC5T, Araip.AV277, Araip.AWD5S, Araip.AYL5E, Araip.B05YD, Araip.B0DA9, Araip.B0ECC, Araip.B0N45, Araip.B0QZC, Araip.B1GNH, Araip.B1MAT, Araip.B2CZH, Araip.B2L2C, Araip.B2X3C, Araip.B3L5C, Araip.B4DCW, Araip.B4PWA, Araip.B4TBS, Araip.B4VYR, Araip.B5JNY, Araip.B5K62, Araip.B5ME0, Araip.B5SY3,
Araip.B6AEB, Araip.B6BB5, Araip.B6JY4, Araip.B73E0, Araip.B7FVT, Araip.B7X9J, Araip.B817E, Araip.B845V, Araip.B8XSH, Araip.B9BXH, Araip.B9NBT, Araip.B9QVL, Araip.BB8VK, Araip.BCA1E, Araip.BEV83, Araip.BF05V, Araip.BFM45, Araip.BG6Z3, Araip.BG7WZ, Araip.BH7A1, Araip.BI7J8, Araip.BII8M, Araip.BIY7X, Araip.BLV36, Araip.BMG9B,
Araip.BNZ9Z, Araip.BP5EC, Araip.BP6MA, Araip.BQJ1F, Araip.BR51T, Araip.BR64V, Araip.BSL13, Araip.BT1IV, Araip.BV3IB, Araip.BV8FB, Araip.BVD0S, Araip.BVG6R, Araip.BVK02, Araip.BW3PB, Araip.BY21E, Araip.C0GMB, Araip.C0JU1, Araip.C2ENG, Araip.C2IXB, Araip.C2XFC, Araip.C3S8B, Araip.C3T19, Araip.C3UV3, Araip.C3VF2, Araip.C56BZ,
Araip.C5DFH, Araip.C5TMY, Araip.C6CID, Araip.C6G0D, Araip.C70HN, Araip.C7JYE, Araip.C7RM4, Araip.C7XEG, Araip.C8XD3, Araip.C9TAU, Araip.CA1E1, Araip.CB4PF, Araip.CC90S, Araip.CE9BB, Araip.CEI9B, Araip.CF54H, Araip.CFU6K, Araip.CG9IF, Araip.CHT08, Araip.CIA8W, Araip.CJ98I, Araip.CK179, Araip.CL09E, Araip.CL35K, Araip.CM89P,
Araip.CMK02, Araip.CQM8B, Araip.CRZ51, Araip.CSR2X, Araip.CSY6L, Araip.CUU8F, Araip.CV75M, Araip.CV94V, Araip.CW1SE, Araip.CW9M8, Araip.CWJ8Y, Araip.CXD1I, Araip.D0YN7, Araip.D1B6K, Araip.D1IT3, Araip.D1KMK, Araip.D1KQ3, Araip.D1U7M, Araip.D2406, Araip.D36VL, Araip.D37IR, Araip.D3JC1, Araip.D4W3C, Araip.D5AHW, Araip.D5EUA,
Araip.D5S7B, Araip.D6Q60, Araip.D6RPU, Araip.D6XCT, Araip.D71PR, Araip.D83BQ, Araip.D86HJ, Araip.D8C4N, Araip.D8U3T, Araip.D8XCD, Araip.D92AK, Araip.D9BED, Araip.D9NVL, Araip.DA59X, Araip.DAG84, Araip.DB4YJ, Araip.DB623, Araip.DD35U, Araip.DHN5F, Araip.DI0VR, Araip.DJ0JD, Araip.DJ6EE, Araip.DJZ2F, Araip.DK2ZH, Araip.DK9DJ,
Araip.DL0AE, Araip.DM145, Araip.DM1WM, Araip.DM29G, Araip.DM6MI, Araip.DNR0H, Araip.DP5PZ, Araip.DR0W7, Araip.DS3RW, Araip.DSP0H, Araip.DT0G1, Araip.DTX6D, Araip.DY0VU, Araip.E1NZL, Araip.E23GM, Araip.E24Q0, Araip.E2JWL, Araip.E2PG2, Araip.E2TZ6, Araip.E3728, Araip.E3WPP, Araip.E490N, Araip.E4DEU, Araip.E58R7, Araip.E5CFM,
Araip.E5CV0, Araip.E5NHA, Araip.E5PIG, Araip.E615X, Araip.E7R80, Araip.E7V5R, Araip.E96P9, Araip.E9ZVN, Araip.EB7GH, Araip.EF3JI, Araip.EF6DR, Araip.EFJ61, Araip.EFY6X, Araip.EH219, Araip.EH7D6, Araip.EHI93, Araip.EI66G, Araip.EKC8G, Araip.EKZ7I, Araip.EM48J, Araip.EM9HZ, Araip.EN37W, Araip.ENB6Y, Araip.EPG9T, Araip.EQB9T,
Araip.ES7KC, Araip.ESM1V, Araip.ESP4F, Araip.ETF0W, Araip.EU7DL, Araip.EUM2S, Araip.EW0MC, Araip.EZ6WD, Araip.F0NH9, Araip.F3SVI, Araip.F3YQ6, Araip.F4E59, Araip.F50TT, Araip.F53Y0, Araip.F5ZQ4, Araip.F68SJ, Araip.F6D4M, Araip.F6G6S, Araip.F6SVZ, Araip.F7V65, Araip.F8CZF, Araip.F8D9E, Araip.F8HH2, Araip.F8I62, Araip.F92P4,
Araip.FB3GC, Araip.FB3KF, Araip.FC5PA, Araip.FD6AI, Araip.FD85Q, Araip.FDN2A, Araip.FE9D6, Araip.FFR9F, Araip.FGD23, Araip.FHM8U, Araip.FI5UZ, Araip.FK103, Araip.FL5PZ, Araip.FNA76, Araip.FNF5N, Araip.FPJ1M, Araip.FQL28, Araip.FR2GZ, Araip.FSZ22, Araip.FT6S7, Araip.FU2FP, Araip.FV5CP, Araip.FW7GM, Araip.FW7VB, Araip.FWI8K,
Araip.FZQ92, Araip.G03XU, Araip.G04W3, Araip.G07GI, Araip.G0DUZ, Araip.G0GUG, Araip.G1K2Q, Araip.G2FC5, Araip.G2G14, Araip.G2GUM, Araip.G33UP, Araip.G3PD3, Araip.G4AXZ, Araip.G4U9V, Araip.G58YB, Araip.G5HUL, Araip.G5SR2, Araip.G7U46, Araip.G8F4I, Araip.G9X29, Araip.G9XAZ, Araip.G9XMB, Araip.GAY3H, Araip.GB1UZ, Araip.GCJ0X,
Araip.GGM4B, Araip.GGP20, Araip.GHD8H, Araip.GHK6Z, Araip.GHX2S, Araip.GI3ES, Araip.GI4GB, Araip.GJ5QE, Araip.GKA2M, Araip.GL0XQ, Araip.GS23E, Araip.GS771, Araip.GTX28, Araip.GU37A, Araip.GVF6Q, Araip.GX2KE, Araip.GX6C6, Araip.GXP3N, Araip.GY0P0, Araip.GY33B, Araip.GYF30, Araip.GZK3F, Araip.H0FRD, Araip.H101I, Araip.H10B8,
Araip.H1XWC, Araip.H235T, Araip.H2VQG, Araip.H32PL, Araip.H3ANA, Araip.H3PA0, Araip.H3SC7, Araip.H3Z4B, Araip.H48MB, Araip.H4LBE, Araip.H5056, Araip.H5I9V, Araip.H5LMW, Araip.H5TL1, Araip.H5UA4, Araip.H6F7C, Araip.H6W7F, Araip.H87IF, Araip.H87TI, Araip.H8FLS, Araip.H8LGQ, Araip.H8PD8, Araip.H8RD1, Araip.H8W0A, Araip.H9FRA,
Araip.HC9B9, Araip.HD6HE, Araip.HDJ4D, Araip.HEH8S, Araip.HI36M, Araip.HI4QY, Araip.HIJ9F, Araip.HIP50, Araip.HK29J, Araip.HKY3P, Araip.HKY4A, Araip.HLH18, Araip.HSJ2F, Araip.HT0UB, Araip.HTH7X, Araip.HTL3Q, Araip.HVG2P, Araip.HWR4Z, Araip.HX6JA, Araip.HXP7F, Araip.HYG6U, Araip.HZM02, Araip.I0LNV, Araip.I113W, Araip.I1815,
Araip.I19GZ, Araip.I2MCD, Araip.I2XBN, Araip.I3NGD, Araip.I3S7Y, Araip.I42G5, Araip.I46QR, Araip.I4NKL, Araip.I62ZT, Araip.I6EMY, Araip.I6WBX, Araip.I7BYB, Araip.I7WTL, Araip.I85WR, Araip.I8VD8, Araip.I96AN, Araip.I9R8D, Araip.IB499, Araip.IBG9E, Araip.ID8PQ, Araip.IEF2F, Araip.IFJ1K, Araip.IFP77, Araip.IGG5L, Araip.IGH4N,
Araip.IHS0X, Araip.IHW4T, Araip.II1EI, Araip.II40B, Araip.IL1I1, Araip.IL4K8, Araip.ILM7Y, Araip.IML8N, Araip.INZ27, Araip.IP2E4, Araip.ISM2C, Araip.ITE41, Araip.IU0JV, Araip.IU6UY, Araip.IVP6L, Araip.J0010, Araip.J123M, Araip.J1950, Araip.J1DDL, Araip.J1S7B, Araip.J262V, Araip.J2TT7, Araip.J2UGU, Araip.J39B9, Araip.J3L0S,
Araip.J3RM3, Araip.J3Y4W, Araip.J49D4, Araip.J4GGV, Araip.J51D9, Araip.J54X0, Araip.J57WK, Araip.J6T7F, Araip.J86TR, Araip.J8WL7, Araip.J8YUW, Araip.JA3YD, Araip.JB4MA, Araip.JBD0U, Araip.JBD8B, Araip.JBN5U, Araip.JCD9L, Araip.JDU83, Araip.JE8NB, Araip.JFK7U, Araip.JG02H, Araip.JG79U, Araip.JG9W3, Araip.JH1AW, Araip.JH5EH,
Araip.JII3A, Araip.JIJ0Q, Araip.JK9KE, Araip.JKW72, Araip.JL074, Araip.JNW7G, Araip.JP868, Araip.JPM6V, Araip.JQ4TL, Araip.JQ81V, Araip.JR7JD, Araip.JRQ56, Araip.JTV7J, Araip.JV5AX, Araip.JV5S5, Araip.JXN07, Araip.JY0EG, Araip.JYT9K, Araip.JZ1K9, Araip.K0390, Araip.K1MSZ, Araip.K222Y, Araip.K32VG, Araip.K34KC, Araip.K37W3,
Araip.K385M, Araip.K3BNF, Araip.K4U0Q, Araip.K6ZMV, Araip.K79DU, Araip.K7HA1, Araip.K890U, Araip.K8KF4, Araip.K8MF5, Araip.K97LY, Araip.K9BQM, Araip.KA626, Araip.KBA16, Araip.KC5UM, Araip.KFE0V, Araip.KH29R, Araip.KHE52, Araip.KI0JS, Araip.KL33S, Araip.KL3B6, Araip.KL5K9, Araip.KL8XY, Araip.KLE92, Araip.KLV48, Araip.KLZ0I,
Araip.KM0ZG, Araip.KPA97, Araip.KPY6F, Araip.KQB7B, Araip.KR02V, Araip.KS91F, Araip.KTR75, Araip.KUG1C, Araip.KUX8J, Araip.KW9IW, Araip.L0PRC, Araip.L0UD1, Araip.L11FI, Araip.L1PEE, Araip.L1T1H, Araip.L1W7A, Araip.L3H88, Araip.L3XV2, Araip.L41H9, Araip.L4FI7, Araip.L4H9I, Araip.L5G41, Araip.L5QLD, Araip.L5UFI, Araip.L5V11,
Araip.L6HWX, Araip.L6IUS, Araip.L6NCC, Araip.L6UXW, Araip.L7GWC, Araip.L7KTT, Araip.L8J5G, Araip.L8U1N, Araip.L8Z1N, Araip.L90LE, Araip.LB2IX, Araip.LBG1I, Araip.LC5US, Araip.LC7HI, Araip.LF0TY, Araip.LGP57, Araip.LH5JH, Araip.LJ0WC, Araip.LJH0Z, Araip.LM64I, Araip.LMI31, Araip.LN2YF, Araip.LN5T7, Araip.LNG41, Araip.LQ35J,
Araip.LQZ6P, Araip.LR9VJ, Araip.LS3Z2, Araip.LSP61, Araip.LT49G, Araip.LTB3A, Araip.LTL9X, Araip.LUP74, Araip.LUZ5E, Araip.LVP0T, Araip.LVU2P, Araip.LVV0R, Araip.LW1G4, Araip.LW83W, Araip.LW9GQ, Araip.LWS1N, Araip.LX8S6, Araip.LY4YJ, Araip.LZ3ZJ, Araip.LZ9P5, Araip.LZX9U, Araip.M00I0, Araip.M02FS, Araip.M0I7V, Araip.M0N7G,
Araip.M0S48, Araip.M16D8, Araip.M1B8E, Araip.M1KE3, Araip.M1YMA, Araip.M268M, Araip.M2G3P, Araip.M2PIY, Araip.M32YC, Araip.M37KP, Araip.M4152, Araip.M4ML9, Araip.M4UMJ, Araip.M6017, Araip.M6JV5, Araip.M6PKM, Araip.M6SSE, Araip.M7DV0, Araip.M7FAH, Araip.M7KCZ, Araip.M8ZTC, Araip.M9H9S, Araip.MA4PK, Araip.MAE3X, Araip.MB0R5,
Araip.MC3BU, Araip.MD47V, Araip.MF1JT, Araip.MG508, Araip.MGZ00, Araip.MI2SQ, Araip.MIQ0Q, Araip.MJJ8M, Araip.MKP94, Araip.MLW7G, Araip.MMA9E, Araip.MR8T6, Araip.MS6UX, Araip.MSL5F, Araip.MTW6U, Araip.MW5R6, Araip.MY16C, Araip.MY99A, Araip.N0AK4, Araip.N0DTV, Araip.N24RQ, Araip.N272T, Araip.N2G96, Araip.N2HP9, Araip.N34M8,
Araip.N48H8, Araip.N5MCI, Araip.N6UK3, Araip.N79HS, Araip.N7K0Q, Araip.N7P6W, Araip.N8EGT, Araip.N8I4R, Araip.N8W87, Araip.NA2UP, Araip.NCD97, Araip.NCE8R, Araip.ND5LY, Araip.ND6Q8, Araip.NDM7B, Araip.NE10L, Araip.NE66Z, Araip.NEM0P, Araip.NH4AA, Araip.NH848, Araip.NI3BX, Araip.NIV96, Araip.NJ2E3, Araip.NK0VD, Araip.NMT69,
Araip.NNJ4A, Araip.NP1ZI, Araip.NP2N9, Araip.NV83U, Araip.NVY07, Araip.NW0WD, Araip.NW5QC, Araip.NWE5V, Araip.NX83U, Araip.NXJ5N, Araip.NY7WK, Araip.P095Q, Araip.P152R, Araip.P224D, Araip.P2BEY, Araip.P2E78, Araip.P2PYR, Araip.P2WD5, Araip.P3PE9, Araip.P3T9T, Araip.P3W82, Araip.P3X4Z, Araip.P4HZD, Araip.P55C3, Araip.P5GSM,
Araip.P7GLW, Araip.P7WZJ, Araip.P87L9, Araip.P89J0, Araip.P94LC, Araip.P95A6, Araip.P9JZA, Araip.P9L37, Araip.PA2WZ, Araip.PA60Z, Araip.PCB11, Araip.PE92M, Araip.PEK5S, Araip.PF9BE, Araip.PGJ1K, Araip.PGL49, Araip.PGQ7W, Araip.PGY1X, Araip.PH0DH, Araip.PI5NS, Araip.PJ16E, Araip.PK96U, Araip.PKN8E, Araip.PM7B4, Araip.PNR1L,
Araip.PQ1FS, Araip.PUF1R, Araip.PUP5G, Araip.PV72A, Araip.PVK8S, Araip.PYU91, Araip.Q0MMZ, Araip.Q0UU1, Araip.Q2F4W, Araip.Q2R8P, Araip.Q2WY6, Araip.Q5431, Araip.Q5FBC, Araip.Q5L8G, Araip.Q5YJ3, Araip.Q67PW, Araip.Q6ZT8, Araip.Q72EJ, Araip.Q75U4, Araip.Q76BZ, Araip.Q806M, Araip.Q86DK, Araip.Q887A, Araip.Q8K1J, Araip.Q9BA1,
Araip.Q9T7T, Araip.Q9TXX, Araip.QA40C, Araip.QC6BH, Araip.QCA9Z, Araip.QE9ZU, Araip.QJ34P, Araip.QJL2A, Araip.QK1BG, Araip.QKL9R, Araip.QL5HT, Araip.QN6BT, Araip.QQ9AR, Araip.QVJ1V, Araip.QW087, Araip.QW4F4, Araip.QYM9W, Araip.R06M5, Araip.R0KMB, Araip.R1AW2, Araip.R1BCW, Araip.R2XNP, Araip.R34I7, Araip.R4ECT, Araip.R54U3,
Araip.R56T8, Araip.R5GIS, Araip.R6E21, Araip.R6I9S, Araip.R6SRV, Araip.R70ID, Araip.R76XX, Araip.R7H4U, Araip.R7K2T, Araip.R7T2B, Araip.R8J7P, Araip.R8M5X, Araip.R8Q9J, Araip.R9GV6, Araip.RA9BV, Araip.RB18C, Araip.RB49F, Araip.RBN7C, Araip.RD9MC, Araip.RE1MJ, Araip.RET87, Araip.RFA35, Araip.RFU5U, Araip.RH0HE, Araip.RH7P8,
Araip.RI9MK, Araip.RL2FG, Araip.RLW9R, Araip.RNC4U, Araip.RP0ET, Araip.RP4NC, Araip.RQ1J5, Araip.RQN0M, Araip.RR3YH, Araip.RRZ48, Araip.RT14Y, Araip.RUL8W, Araip.RV6IE, Araip.RV6K5, Araip.RWC6Y, Araip.RX21A, Araip.RXY4E, Araip.RYB1C, Araip.RZ21P, Araip.RZ9GH, Araip.S016J, Araip.S08DG, Araip.S0YZI, Araip.S1C1Z, Araip.S2BMK,
Araip.S32DX, Araip.S32V5, Araip.S3E5L, Araip.S43AV, Araip.S4KNL, Araip.S4N03, Araip.S5XMZ, Araip.S7GMF, Araip.S7NNV, Araip.S7W9X, Araip.S8H7F, Araip.S90CY, Araip.S985N, Araip.S9EB1, Araip.SB2SE, Araip.SG870, Araip.SH9B1, Araip.SHT3U, Araip.SJW9P, Araip.SKG82, Araip.SKR9D, Araip.SM2A7, Araip.SMI4I, Araip.SMP1A, Araip.SN095,
Araip.SPA3D, Araip.SR2FY, Araip.SR5HV, Araip.SRP5E, Araip.SS0WT, Araip.SSG82, Araip.ST3FG, Araip.STR9D, Araip.SV39M, Araip.SVX3P, Araip.SW8T1, Araip.SX3S7, Araip.SXR6S, Araip.T09RD, Araip.T0JCM, Araip.T0SF0, Araip.T1644, Araip.T1NAP, Araip.T2W2U, Araip.T3E7Q, Araip.T41UH, Araip.T47GF, Araip.T4ETY, Araip.T541N, Araip.T656T,
Araip.T68Y6, Araip.T69DJ, Araip.T6AN5, Araip.T6WQQ, Araip.T7RN5, Araip.T7V48, Araip.T7YS7, Araip.T8U1E, Araip.T90L8, Araip.T90R9, Araip.T9QZJ, Araip.TAN4A, Araip.TB7SW, Araip.TCC2K, Araip.TCS5T, Araip.TH8CG, Araip.TK361, Araip.TK8K9, Araip.TK9L2, Araip.TLL5M, Araip.TPJ9B, Araip.TRR5D, Araip.TSN1E, Araip.TTH4T, Araip.TU273,
Araip.TUQ2Y, Araip.TUV2T, Araip.TUY4W, Araip.TXC1J, Araip.TY0R4, Araip.TY4ZB, Araip.TYP6R, Araip.U0GR3, Araip.U0J7M, Araip.U0RGK, Araip.U0SG0, Araip.U15G0, Araip.U1NLD, Araip.U23SP, Araip.U2M8L, Araip.U3N1B, Araip.U3PCH, Araip.U3PSH, Araip.U4207, Araip.U451Y, Araip.U4B4P, Araip.U4S4B, Araip.U5SDE, Araip.U5T65, Araip.U6ER1,
Araip.U6Y46, Araip.U701X, Araip.U7ABL, Araip.U7YYH, Araip.U92GW, Araip.UA932, Araip.UB4NA, Araip.UB7JK, Araip.UGC3H, Araip.UHR96, Araip.UI6SG, Araip.UJ6B2, Araip.UJT36, Araip.UK6L4, Araip.UK84R, Araip.UKG53, Araip.UMP2F, Araip.UN8CP, Araip.UQ44M, Araip.UR5EQ, Araip.URC0Q, Araip.USD90, Araip.UT1GL, Araip.UVA5N, Araip.UW3VD,
Araip.V01G3, Araip.V03QF, Araip.V0G3S, Araip.V0S9Z, Araip.V284D, Araip.V2PZ0, Araip.V2R6Y, Araip.V2ZM1, Araip.V37MH, Araip.V3FK8, Araip.V3GZS, Araip.V3PYV, Araip.V3WGE, Araip.V4857, Araip.V4AAD, Araip.V4EB8, Araip.V50V7, Araip.V57W5, Araip.V59P2, Araip.V5EVZ, Araip.V5KI5, Araip.V5VSU, Araip.V645C, Araip.V6HZQ, Araip.V75FF,
Araip.V7HEJ, Araip.V7Z56, Araip.V805U, Araip.V8EYC, Araip.V8FQ3, Araip.V9KXJ, Araip.V9ZNY, Araip.VAZ0T, Araip.VB5GM, Araip.VC2I3, Araip.VCN0P, Araip.VD8PY, Araip.VJ1WU, Araip.VJB81, Araip.VL06X, Araip.VL7Z8, Araip.VLY23, Araip.VM63W, Araip.VMR3L, Araip.VN0JI, Araip.VNH9W, Araip.VTG0Q, Araip.VU1G7, Araip.VU8GK, Araip.VV59Z,
Araip.VWL5T, Araip.VZ64L, Araip.W013V, Araip.W08NK, Araip.W0R6D, Araip.W1INL, Araip.W1S90, Araip.W27DG, Araip.W32UK, Araip.W3EAY, Araip.W3HL3, Araip.W3HRA, Araip.W3RGE, Araip.W43MJ, Araip.W4QF8, Araip.W5ZI5, Araip.W6U6L, Araip.W7HLW, Araip.W7S85, Araip.W7TM3, Araip.W7X5A, Araip.W932V, Araip.WAG44, Araip.WB4M6, Araip.WC9TF,
Araip.WCW62, Araip.WD0AG, Araip.WF0M2, Araip.WHD06, Araip.WHL9Y, Araip.WJL14, Araip.WL5P9, Araip.WM59G, Araip.WP0UJ, Araip.WP8Q7, Araip.WPE0Z, Araip.WQG5H, Araip.WT0GZ, Araip.WV71B, Araip.WW0EW, Araip.WW3XM, Araip.WWE5Q, Araip.X17SE, Araip.X1W86, Araip.X20UM, Araip.X2AQN, Araip.X3830, Araip.X44PT, Araip.X4BWJ, Araip.X5BXA,
Araip.X5FWF, Araip.X69LT, Araip.X6PEV, Araip.X7LJN, Araip.X7U4U, Araip.X7Z10, Araip.X9ZVN, Araip.XA5NF, Araip.XB73L, Araip.XB9J9, Araip.XCB67, Araip.XF159, Araip.XF870, Araip.XI1AM, Araip.XL5PQ, Araip.XM65N, Araip.XMK96, Araip.XP3B6, Araip.XP93J, Araip.XPE0S, Araip.XPK3R, Araip.XR05Z, Araip.XRI34, Araip.XS0LX, Araip.XT8ZN,
Araip.XT9R4, Araip.XU8SC, Araip.XV55P, Araip.XW0NB, Araip.XWH99, Araip.XX1LT, Araip.XXE31, Araip.XZ0LX, Araip.XZD1G, Araip.XZE7W, Araip.Y07A4, Araip.Y0G52, Araip.Y1DIL, Araip.Y1FTM, Araip.Y26QH, Araip.Y2KG3, Araip.Y3LT4, Araip.Y3MEG, Araip.Y6133, Araip.Y64TL, Araip.Y6EQR, Araip.Y6QH4, Araip.Y6W0P, Araip.Y6Y6Q, Araip.Y74Z9,
Araip.Y75XR, Araip.Y7BAF, Araip.Y7ENC, Araip.Y88CY, Araip.Y8BCN, Araip.Y8JCL, Araip.Y8ZSK, Araip.Y99NT, Araip.YBA9X, Araip.YBR8J, Araip.YBY9J, Araip.YC4WI, Araip.YD4UT, Araip.YD8WA, Araip.YF1BG, Araip.YFN5K, Araip.YG208, Araip.YGW6K, Araip.YH2FD, Araip.YIX0R, Araip.YJF57, Araip.YK09Y, Araip.YKA6D, Araip.YLS1F, Araip.YN2H3,
Araip.YN7KH, Araip.YP44K, Araip.YPX45, Araip.YS3X1, Araip.YS8I7, Araip.YT0BK, Araip.YTI2L, Araip.YW29A, Araip.YW7EE, Araip.YYX61, Araip.YZ3PK, Araip.YZI83, Araip.Z05ZQ, Araip.Z0NYN, Araip.Z0YP1, Araip.Z1CCL, Araip.Z2B8F, Araip.Z2GVC, Araip.Z39NZ, Araip.Z3DDK, Araip.Z3DP0, Araip.Z47KN, Araip.Z4ICH, Araip.Z4SA7, Araip.Z50CZ,
Araip.Z60CR, Araip.Z6BHD, Araip.Z6S2H, Araip.Z6T03, Araip.Z74NB, Araip.Z789E, Araip.Z7AHD, Araip.Z8L6P, Araip.Z8RFN, Araip.Z8XGI, Araip.Z8XHF, Araip.ZC7KD, Araip.ZDE30, Araip.ZE4M6, Araip.ZGK4D, Araip.ZHB13, Araip.ZI6SJ, Araip.ZJ3VZ, Araip.ZJ6WL, Araip.ZJN98, Araip.ZK7F1, Araip.ZKH0K, Araip.ZM8I6, Araip.ZMB5P, Araip.ZMG0J,
Araip.ZP0K9, Araip.ZV06F, Araip.ZW17J, Araip.ZW2V7, Araip.ZWZ8M, Araip.ZY79X, Araip.ZYY6K, Araip.ZZ0CE, Araip.ZZ5S6
